Organism: Populus trichocarpa
Source: MapMan bin assignment (PLAZA 5.0)

Genes assigned to this bin (3):
- LOC7484578 (protein LONGIFOLIA 1)
- LOC7487104 (protein LONGIFOLIA 1)
- LOC18105756 (protein LONGIFOLIA 1)

MapMan bin: Cell cycle organisation > cytokinesis > preprophase microtubule organization > TON1-TRM-PP2A (TTP) preprophase band formation complex > component TRM
Identifier: 13.4.1.2.2
Parent bin: Cell cycle organisation > cytokinesis > preprophase microtubule organization > TON1-TRM-PP2A (TTP) preprophase band formation complex
